# RNA processing > organelle machinery > ribonuclease activities > exoribonuclease (ERIL)

Organism: Lonicera japonica
Source: MapMan bin assignment (PLAZA 5.0)

Genes assigned to this bin (1):
- Lj8C153G9

Identifier: 16.11.1.6
Parent bin: RNA processing > organelle machinery > ribonuclease activities
